AGORA2 Corynebacterium matruchotii ATCC 33806: Inositol phosphate metabolism
Organism: Corynebacterium matruchotii ATCC 33806
3 reactions and 2 genes.

1. Myo-Inositol 1-Phosphatase, EC 3.1.3.25
   H2O + 1D-myo-inositol 1-phosphate(2-) → myo-inositol + phosphate  (cytosol)
   Genes: CORMATOL_RS08295 or CORMATOL_RS05105
   Rhea 27673; KEGG R01185; MetaNetX MNXR101570

2. Myo-Inositol 3-Phosphatase, EC 3.1.3.25
   H2O + 1D-myo-inositol 3-phosphate(2-) → myo-inositol + phosphate  (cytosol)
   Genes: CORMATOL_RS08295 or CORMATOL_RS05105
   Rhea 30742; KEGG R01187; MetaNetX MNXR101574

3. Myo-Inositol 4-Phosphatase, EC 3.1.3.25
   H2O + 1D-myo-inositol 4-phosphate(2-) → myo-inositol + phosphate  (cytosol)
   Genes: CORMATOL_RS05105 or CORMATOL_RS08295
   Rhea 30738; KEGG R01186; MetaNetX MNXR101579

Genes: CORMATOL_RS08295, CORMATOL_RS05105